Organism: Candidatus Profftia tarda. Proteins placed by automatic annotation (unreviewed entries).

Sub-pathway: malonyl-CoA from acetyl-CoA
Step 1 of 1: acetyl-CoA carboxytransferase (EC 2.1.3.15). Genes: accA (PROFFT_A_03610, A0A8E4F1T1), accD (PROFFT_A_06120, A0A8E4GIM1)
  N(6)-carboxybiotinyl-L-lysyl-[protein] + acetyl-CoA = N(6)-biotinyl-L-lysyl-[protein] + malonyl-CoA [RHEA:54728]

Pathway: malonyl-CoA biosynthesis (lipid metabolism) in Candidatus Profftia tarda.
